One subsystem of EMBL GEMs Dickeya solani IPO 2222, a genome-scale metabolic model of Dickeya solani IPO 2222: 241 reactions and 9 genes (part 1 of 2).
The model file names no subsystems; reactions are grouped by the subsystem or pathway that their identifiers have in BiGG, VMH, KEGG or MetaCyc, so a group may be only a fragment of its pathway.

1. (R)-Propane-1,2-diol transport via diffusion (extracellular to periplasm)
   (R)-Propane-1,2-diol [extracellular space] <=> (R)-Propane-1,2-diol [periplasm]
   Genes: A4U42_RS00765 [WP_022633980_1] or A4U42_RS00770 [WP_022633981_1]

2. (S)-Propane-1,2-diol transport via diffusion (extracellular to periplasm)
   (S)-Propane-1,2-diol [extracellular space] <=> (S)-Propane-1,2-diol [periplasm]
   Genes: A4U42_RS00765 [WP_022633980_1] or A4U42_RS00770 [WP_022633981_1]

3. 23cAMP transport via diffusion (extracellular to periplasm)
   2',3'-Cyclic AMP [extracellular space] <=> 2',3'-Cyclic AMP [periplasm]
   Genes: A4U42_RS00765 [WP_022633980_1] or A4U42_RS00770 [WP_022633981_1]

4. 23cCMP transport via diffusion (extracellular to periplasm)
   2',3'-Cyclic CMP [extracellular space] <=> 2',3'-Cyclic CMP [periplasm]
   Genes: A4U42_RS00765 [WP_022633980_1] or A4U42_RS00770 [WP_022633981_1]

5. 23cGMP transport via diffusion (extracellular to periplasm)
   2',3'-Cyclic GMP [extracellular space] <=> 2',3'-Cyclic GMP [periplasm]
   Genes: A4U42_RS00765 [WP_022633980_1] or A4U42_RS00770 [WP_022633981_1]

6. 23cUMP transport via diffusion (extracellular to periplasm)
   2',3'-Cyclic UMP [extracellular space] <=> 2',3'-Cyclic UMP [periplasm]
   Genes: A4U42_RS00765 [WP_022633980_1] or A4U42_RS00770 [WP_022633981_1]

7. D Glycerate 2 phosphate transport via diffusion extracellular to periplasm
   D-Glycerate 2-phosphate [extracellular space] <=> D-Glycerate 2-phosphate [periplasm]
   Genes: mak [WP_022632518_1] or A4U42_RS00765 [WP_022633980_1] or A4U42_RS00770 [WP_022633981_1]

8. Dihydroxyphenylacetaldehyde transport via diffusion (extracellular to periplasm)
   3,4-Dihydroxyphenylacetaldehyde [extracellular space] <=> 3,4-Dihydroxyphenylacetaldehyde [periplasm]
   Genes: A4U42_RS00765 [WP_022633980_1] or A4U42_RS00770 [WP_022633981_1]

9. 3AMP transport via diffusion (extracellular to periplasm)
   3'-AMP [extracellular space] <=> 3'-AMP [periplasm]
   Genes: A4U42_RS00765 [WP_022633980_1] or A4U42_RS00770 [WP_022633981_1]

10. 3CMP transport via diffusion (extracellular to periplasm)
   3'-cmp [extracellular space] <=> 3'-cmp [periplasm]
   Genes: A4U42_RS00765 [WP_022633980_1] or A4U42_RS00770 [WP_022633981_1]

11. 3GMP transport via diffusion (extracellular to periplasm)
   3'-GMP [extracellular space] <=> 3'-GMP [periplasm]
   Genes: A4U42_RS00765 [WP_022633980_1] or A4U42_RS00770 [WP_022633981_1]

12. 3 hydroxyphenylacetic acid transport via diffusion extracellular to periplasm
   3 Hydroxyphenylacetic acid [extracellular space] <=> 3 Hydroxyphenylacetic acid [periplasm]
   Genes: mak [WP_022632518_1] or A4U42_RS19540 [WP_022633537_1] or A4U42_RS00765 [WP_022633980_1] or A4U42_RS00770 [WP_022633981_1]

13. 3-hydroxypropionate transport via diffusion (extracellular to periplasm)
   3-Hydroxypropanoate [extracellular space] <=> 3-Hydroxypropanoate [periplasm]
   Genes: A4U42_RS00765 [WP_022633980_1] or A4U42_RS00770 [WP_022633981_1]

14. LalaDgluMdap (tripeptide) transport via diffusion (extracellular to periplasm)
   L-alanine-D-glutamate-meso-2,6-diaminoheptanedioate [extracellular space] <=> L-alanine-D-glutamate-meso-2,6-diaminoheptanedioate [periplasm]
   Genes: A4U42_RS00765 [WP_022633980_1] or A4U42_RS00770 [WP_022633981_1]

15. 3 Phospho D glycerate transport via diffusion extracellular to periplasm
   3-Phospho-D-glycerate [extracellular space] <=> 3-Phospho-D-glycerate [periplasm]
   Genes: mak [WP_022632518_1] or A4U42_RS00765 [WP_022633980_1] or A4U42_RS00770 [WP_022633981_1]

16. 3UMP transport via diffusion (extracellular to periplasm)
   3'-UMP [extracellular space] <=> 3'-UMP [periplasm]
   Genes: A4U42_RS00765 [WP_022633980_1] or A4U42_RS00770 [WP_022633981_1]

17. 4-hydroxyphenylacetaldehyde transport via diffusion (extracellular to periplasm)
   4-Hydroxyphenylacetaldehyde [extracellular space] <=> 4-Hydroxyphenylacetaldehyde [periplasm]
   Genes: A4U42_RS00765 [WP_022633980_1] or A4U42_RS00770 [WP_022633981_1]

18. LalaDgluMdapDala (pentapeptide) transport via diffusion (extracellular to periplasm)
   L-alanine-D-glutamate-meso-2,6-diaminoheptanedioate-D-alanine [extracellular space] <=> L-alanine-D-glutamate-meso-2,6-diaminoheptanedioate-D-alanine [periplasm]
   Genes: A4U42_RS00765 [WP_022633980_1] or A4U42_RS00770 [WP_022633981_1]

19. 4-aminobutyrate transport via diffusion (extracellular to periplasm)
   4-Aminobutanoate [extracellular space] <=> 4-Aminobutanoate [periplasm]
   Genes: A4U42_RS00765 [WP_022633980_1] or A4U42_RS00770 [WP_022633981_1]

20. Acetoacetate transport via diffusion (extracellular to periplasm)
   Acetoacetate [extracellular space] <=> Acetoacetate [periplasm]
   Genes: A4U42_RS00765 [WP_022633980_1] or A4U42_RS00770 [WP_022633981_1]

21. Acetaldehyde transport via diffusion (extracellular to periplasm)
   Acetaldehyde [extracellular space] <=> Acetaldehyde [periplasm]
   Genes: A4U42_RS00765 [WP_022633980_1] or A4U42_RS00770 [WP_022633981_1]

22. N-acetyl-D-galactosamine 1-phosphate transport via diffusion (extracellular to periplasm)
   N-Acetyl-D-galactosamine 1-phosphate [extracellular space] <=> N-Acetyl-D-galactosamine 1-phosphate [periplasm]
   Genes: A4U42_RS00765 [WP_022633980_1] or A4U42_RS00770 [WP_022633981_1]

23. N-acetyl-D-glucosamine 1-phosphate transport via diffusion (extracellular to periplasm)
   N-Acetyl-D-glucosamine 1-phosphate [extracellular space] <=> N-Acetyl-D-glucosamine 1-phosphate [periplasm]
   Genes: A4U42_RS00765 [WP_022633980_1] or A4U42_RS00770 [WP_022633981_1]

24. N-Acetyl-D-glucosamine transport via diffusion (extracellular to periplasm)
   N-Acetyl-D-glucosamine [extracellular space] <=> N-Acetyl-D-glucosamine [periplasm]
   Genes: A4U42_RS00765 [WP_022633980_1] or A4U42_RS00770 [WP_022633981_1]

25. N-acetyl-D-mannosamine transport via diffusion (extracellular to periplasm)
   N-Acetyl-D-mannosamine [extracellular space] <=> N-Acetyl-D-mannosamine [periplasm]
   Genes: A4U42_RS00765 [WP_022633980_1] or A4U42_RS00770 [WP_022633981_1]

26. Cisaconitat transport via diffusion extracellular to periplasm
   Cis-Aconitate [extracellular space] <=> Cis-Aconitate [periplasm]
   Genes: mak [WP_022632518_1] or A4U42_RS00765 [WP_022633980_1] or A4U42_RS00770 [WP_022633981_1]

27. O-Acetyl-L-serine transport via diffusion (extracellular to periplasm)
   O-Acetyl-L-serine [extracellular space] <=> O-Acetyl-L-serine [periplasm]
   Genes: A4U42_RS00765 [WP_022633980_1] or A4U42_RS00770 [WP_022633981_1]

28. Acetate transport via diffusion (extracellular to periplasm)
   Acetate [extracellular space] <=> Acetate [periplasm]
   Genes: A4U42_RS00765 [WP_022633980_1] or A4U42_RS00770 [WP_022633981_1]

29. Adenine transport via diffusion (extracellular to periplasm)
   Adenine [extracellular space] <=> Adenine [periplasm]
   Genes: A4U42_RS00765 [WP_022633980_1] or A4U42_RS00770 [WP_022633981_1]

30. Agmatine transport via diffusion (extracellular to periplasm)
   Agmatine [extracellular space] <=> Agmatine [periplasm]
   Genes: A4U42_RS00765 [WP_022633980_1] or A4U42_RS00770 [WP_022633981_1]

31. Alpha-ketoglutarate transport via diffusion (extracellular to periplasm)
   2-Oxoglutarate [extracellular space] <=> 2-Oxoglutarate [periplasm]
   Genes: A4U42_RS00765 [WP_022633980_1] or A4U42_RS00770 [WP_022633981_1]

32. D-alanyl-D-alanine (DalaDala) transport via diffusion (extracellular to periplasm)
   D-Alanyl-D-alanine [extracellular space] <=> D-Alanyl-D-alanine [periplasm]
   Genes: A4U42_RS00765 [WP_022633980_1] or A4U42_RS00770 [WP_022633981_1]

33. L-alanine transport via diffusion (extracellular to periplasm)
   L-Alanine [extracellular space] <=> L-Alanine [periplasm]
   Genes: A4U42_RS00765 [WP_022633980_1] or A4U42_RS00770 [WP_022633981_1]

34. Allantoin transport via diffusion (extracellular to periplasm)
   Allantoin [extracellular space] <=> Allantoin [periplasm]
   Genes: A4U42_RS00765 [WP_022633980_1] or A4U42_RS00770 [WP_022633981_1]

35. AMP transport via diffusion (extracellular to periplasm)
   AMP [extracellular space] <=> AMP [periplasm]
   Genes: A4U42_RS00765 [WP_022633980_1] or A4U42_RS00770 [WP_022633981_1]

36. GlcNAc-anhMurNAc transport via diffusion (extracellular to periplasm)
   N-Acetyl-D-glucosamine(anhydrous)N-Acetylmuramic acid [extracellular space] <=> N-Acetyl-D-glucosamine(anhydrous)N-Acetylmuramic acid [periplasm]
   Genes: A4U42_RS00765 [WP_022633980_1] or A4U42_RS00770 [WP_022633981_1]

37. L-arabinose transport via diffusion (extracellular to periplasm)
   L-Arabinose [extracellular space] <=> L-Arabinose [periplasm]
   Genes: A4U42_RS00765 [WP_022633980_1] or A4U42_RS00770 [WP_022633981_1]

38. Arbutin transport via diffusion (extracellular to periplasm)
   Arbutin [extracellular space] => Arbutin [periplasm]
   Genes: A4U42_RS00765 [WP_022633980_1] or A4U42_RS00770 [WP_022633981_1]

39. L-arginine transport via diffusion (extracellular to periplasm)
   L-Arginine [extracellular space] <=> L-Arginine [periplasm]
   Genes: A4U42_RS00765 [WP_022633980_1] or A4U42_RS00770 [WP_022633981_1]

40. L-asparagine transport via diffusion (extracellular to periplasm)
   L-Asparagine [extracellular space] <=> L-Asparagine [periplasm]
   Genes: A4U42_RS00765 [WP_022633980_1] or A4U42_RS00770 [WP_022633981_1]

41. Arsenite transport via diffusion (extracellular to periplasm)
   Arsenite [extracellular space] <=> Arsenite [periplasm]
   Genes: A4U42_RS00765 [WP_022633980_1] or A4U42_RS00770 [WP_022633981_1]

42. L-aspartate transport via diffusion (extracellular to periplasm)
   L-Aspartate [extracellular space] <=> L-Aspartate [periplasm]
   Genes: A4U42_RS00765 [WP_022633980_1] or A4U42_RS00770 [WP_022633981_1]

43. Beta-alanine transport via diffusion (extracellular to periplasm)
   Beta-Alanine [extracellular space] <=> Beta-Alanine [periplasm]
   Genes: A4U42_RS00765 [WP_022633980_1] or A4U42_RS00770 [WP_022633981_1]

44. Butanesulfonate transport via diffusion (extracellular to periplasm)
   Butanesulfonate [extracellular space] <=> Butanesulfonate [periplasm]
   Genes: A4U42_RS00765 [WP_022633980_1] or A4U42_RS00770 [WP_022633981_1]

45. Butyrate transport via diffusion (extracellular to periplasm)
   Butyrate (n-C4:0) [extracellular space] <=> Butyrate (n-C4:0) [periplasm]
   Genes: A4U42_RS00765 [WP_022633980_1] or A4U42_RS00770 [WP_022633981_1]

46. Calcium (Ca+2) transport via diffusion (extracellular to periplasm), EC 3.6.3.8
   Calcium [extracellular space] <=> Calcium [periplasm]
   Genes: A4U42_RS00765 [WP_022633980_1] or A4U42_RS00770 [WP_022633981_1]

47. Cadmium (Cd+2) transport via diffusion (extracellular to periplasm)
   Cadmium [extracellular space] <=> Cadmium [periplasm]
   Genes: A4U42_RS00765 [WP_022633980_1] or A4U42_RS00770 [WP_022633981_1]

48. L-Cysteinylglycine transport via diffusion (extracellular to periplasm)
   Cys-Gly [extracellular space] <=> Cys-Gly [periplasm]
   Genes: A4U42_RS00765 [WP_022633980_1] or A4U42_RS00770 [WP_022633981_1]

49. Choline transport via diffusion (extracellular to periplasm)
   Choline [extracellular space] <=> Choline [periplasm]
   Genes: A4U42_RS00765 [WP_022633980_1] or A4U42_RS00770 [WP_022633981_1]

50. Chitobiose transport via diffusion (extracellular to periplasm)
   N,N'-diacetylchitobiose [extracellular space] <=> N,N'-diacetylchitobiose [periplasm]
   Genes: A4U42_RS00765 [WP_022633980_1] or A4U42_RS00770 [WP_022633981_1]

51. Citrate transport via diffusion (extracellular to periplasm)
   Citrate [extracellular space] <=> Citrate [periplasm]
   Genes: A4U42_RS00765 [WP_022633980_1] or A4U42_RS00770 [WP_022633981_1]

52. Cellobiose transport transport via diffusion extracellular to periplasm
   Cellobiose [extracellular space] <=> Cellobiose [periplasm]
   Genes: mak [WP_022632518_1] or A4U42_RS19540 [WP_022633537_1] or A4U42_RS00765 [WP_022633980_1] or A4U42_RS00770 [WP_022633981_1]

53. Cellobiose transport via permease
   Cellobiose [periplasm] => Cellobiose [cytosol]
   Genes: A4U42_RS00570 [WP_022633943_1]

54. Chloride (Cl-1) transport via diffusion (extracellular to periplasm)
   Chloride [extracellular space] <=> Chloride [periplasm]
   Genes: A4U42_RS00765 [WP_022633980_1] or A4U42_RS00770 [WP_022633981_1]

55. CMP transport via diffusion (extracellular to periplasm)
   CMP [extracellular space] <=> CMP [periplasm]
   Genes: A4U42_RS00765 [WP_022633980_1] or A4U42_RS00770 [WP_022633981_1]

56. Chloramphenicol transport via diffusion (extracellular to periplasm)
   Chloramphenicol [extracellular space] <=> Chloramphenicol [periplasm]
   Genes: A4U42_RS00765 [WP_022633980_1] or A4U42_RS00770 [WP_022633981_1]

57. CO2 transport via diffusion (extracellular to periplasm)
   CO2 [extracellular space] <=> CO2 [periplasm]
   Genes: A4U42_RS00765 [WP_022633980_1] or A4U42_RS00770 [WP_022633981_1]

58. Cobalt (Co+2) transport via diffusion (extracellular to periplasm)
   Co2+ [extracellular space] <=> Co2+ [periplasm]
   Genes: A4U42_RS00765 [WP_022633980_1] or A4U42_RS00770 [WP_022633981_1]

59. L-carnitine transport via diffusion (extracellular to periplasm)
   L-Carnitine [extracellular space] <=> L-Carnitine [periplasm]
   Genes: A4U42_RS00765 [WP_022633980_1] or A4U42_RS00770 [WP_022633981_1]

60. Copper (Cu+2) transport via diffusion (extracellular to periplasm)
   Cu2+ [extracellular space] <=> Cu2+ [periplasm]
   Genes: A4U42_RS00765 [WP_022633980_1] or A4U42_RS00770 [WP_022633981_1]

61. Copper (Cu+1) transport via diffusion (extracellular to periplasm)
   Cu+ [extracellular space] <=> Cu+ [periplasm]
   Genes: A4U42_RS00765 [WP_022633980_1] or A4U42_RS00770 [WP_022633981_1]

62. Cyanide transport via diffusion (extracellular to periplasm)
   Hydrogen cyanide [extracellular space] <=> Hydrogen cyanide [periplasm]
   Genes: A4U42_RS00765 [WP_022633980_1] or A4U42_RS00770 [WP_022633981_1]

63. Cyanate transport via diffusion (extracellular to periplasm)
   Cyanate [extracellular space] <=> Cyanate [periplasm]
   Genes: A4U42_RS00765 [WP_022633980_1] or A4U42_RS00770 [WP_022633981_1]

64. D-cysteine transport via diffusion (extracellular to periplasm)
   D-Cysteine [extracellular space] <=> D-Cysteine [periplasm]
   Genes: A4U42_RS00765 [WP_022633980_1] or A4U42_RS00770 [WP_022633981_1]

65. L-cysteine transport via diffusion (extracellular to periplasm)
   L-Cysteine [extracellular space] <=> L-Cysteine [periplasm]
   Genes: A4U42_RS00765 [WP_022633980_1] or A4U42_RS00770 [WP_022633981_1]

66. Cytidine transport via diffusion (extracellular to periplasm)
   Cytidine [extracellular space] <=> Cytidine [periplasm]
   Genes: A4U42_RS00765 [WP_022633980_1] or A4U42_RS00770 [WP_022633981_1]

67. D-Alanine transport via diffusion (extracellular to periplasm)
   D-Alanine [extracellular space] <=> D-Alanine [periplasm]
   Genes: A4U42_RS00765 [WP_022633980_1] or A4U42_RS00770 [WP_022633981_1]

68. DAMP transport via diffusion (extracellular to periplasm)
   DAMP [extracellular space] <=> DAMP [periplasm]
   Genes: A4U42_RS00765 [WP_022633980_1] or A4U42_RS00770 [WP_022633981_1]

69. D-arabinose transport via diffusion (extracellular to periplasm)
   D Arabinose [extracellular space] <=> D Arabinose [periplasm]
   Genes: mak [WP_022632518_1] or A4U42_RS19540 [WP_022633537_1] or A4U42_RS00765 [WP_022633980_1] or A4U42_RS00770 [WP_022633981_1]

70. Decanoate transport via diffusion (extracellular to periplasm)
   Decanoate (n-C10:0) [extracellular space] <=> Decanoate (n-C10:0) [periplasm]
   Genes: A4U42_RS00765 [WP_022633980_1] or A4U42_RS00770 [WP_022633981_1]

71. DCMP transport via diffusion (extracellular to periplasm)
   DCMP [extracellular space] <=> DCMP [periplasm]
   Genes: A4U42_RS00765 [WP_022633980_1] or A4U42_RS00770 [WP_022633981_1]

72. 2-dehydro-3-deoxy-D-gluconate transport via diffusion (extracellular to periplasm)
   2-Dehydro-3-deoxy-D-gluconate [extracellular space] <=> 2-Dehydro-3-deoxy-D-gluconate [periplasm]
   Genes: A4U42_RS00765 [WP_022633980_1] or A4U42_RS00770 [WP_022633981_1]

73. DGMP transport via diffusion (extracellular to periplasm)
   DGMP [extracellular space] <=> DGMP [periplasm]
   Genes: A4U42_RS00765 [WP_022633980_1] or A4U42_RS00770 [WP_022633981_1]

74. Deoxyguanosine transport via diffusion (extracellular to periplasm)
   Deoxyguanosine [extracellular space] <=> Deoxyguanosine [periplasm]
   Genes: A4U42_RS00765 [WP_022633980_1] or A4U42_RS00770 [WP_022633981_1]

75. Dihydroxyacetone transport via diffusion (extracellular to periplasm)
   Dihydroxyacetone [extracellular space] <=> Dihydroxyacetone [periplasm]
   Genes: A4U42_RS00765 [WP_022633980_1] or A4U42_RS00770 [WP_022633981_1]

76. DIMP transport via diffusion (extracellular to periplasm)
   DIMP [extracellular space] <=> DIMP [periplasm]
   Genes: A4U42_RS00765 [WP_022633980_1] or A4U42_RS00770 [WP_022633981_1]

77. Deoxyinosine transport via diffusion (extracellular to periplasm)
   Deoxyinosine [extracellular space] <=> Deoxyinosine [periplasm]
   Genes: A4U42_RS00765 [WP_022633980_1] or A4U42_RS00770 [WP_022633981_1]

78. D-lactate transport via diffusion (extracellular to periplasm)
   D-Lactate [extracellular space] <=> D-Lactate [periplasm]
   Genes: A4U42_RS00765 [WP_022633980_1] or A4U42_RS00770 [WP_022633981_1]

79. Dimethyl sulfoxide transport via diffusion (extracellular to periplasm)
   Dimethyl sulfoxide [extracellular space] <=> Dimethyl sulfoxide [periplasm]
   Genes: A4U42_RS00765 [WP_022633980_1] or A4U42_RS00770 [WP_022633981_1]

80. Dimethyl sulfide transport via diffusion (extracellular to periplasm)
   Dimethyl sulfide [extracellular space] <=> Dimethyl sulfide [periplasm]
   Genes: A4U42_RS00765 [WP_022633980_1] or A4U42_RS00770 [WP_022633981_1]

81. Dopamine transport via diffusion (extracellular to periplasm)
   Dopamine [extracellular space] <=> Dopamine [periplasm]
   Genes: A4U42_RS00765 [WP_022633980_1] or A4U42_RS00770 [WP_022633981_1]

82. Doxorubicin transport via diffusion (extracellular to periplasm)
   Doxorubicin [extracellular space] <=> Doxorubicin [periplasm]
   Genes: A4U42_RS00765 [WP_022633980_1] or A4U42_RS00770 [WP_022633981_1]

83. Deoxyribose transport via diffusion extracellular to periplasm
   Deoxyribose [extracellular space] <=> Deoxyribose [periplasm]
   Genes: mak [WP_022632518_1] or A4U42_RS00765 [WP_022633980_1] or A4U42_RS00770 [WP_022633981_1]

84. D-serine transport via diffusion (extracellular to periplasm)
   D-Serine [extracellular space] <=> D-Serine [periplasm]
   Genes: A4U42_RS00765 [WP_022633980_1] or A4U42_RS00770 [WP_022633981_1]

85. DTMP transport via diffusion (extracellular to periplasm)
   DTMP [extracellular space] <=> DTMP [periplasm]
   Genes: A4U42_RS00765 [WP_022633980_1] or A4U42_RS00770 [WP_022633981_1]

86. DUMP transport via diffusion (extracellular to periplasm)
   DUMP [extracellular space] <=> DUMP [periplasm]
   Genes: A4U42_RS00765 [WP_022633980_1] or A4U42_RS00770 [WP_022633981_1]

87. Ethanolamine transport via diffusion (extracellular)
   Ethanolamine [extracellular space] <=> Ethanolamine [periplasm]
   Genes: A4U42_RS00765 [WP_022633980_1] or A4U42_RS00770 [WP_022633981_1]

88. Ethanesulfonate transport via diffusion (extracellular to periplasm)
   Ethanesulfonate [extracellular space] <=> Ethanesulfonate [periplasm]
   Genes: A4U42_RS00765 [WP_022633980_1] or A4U42_RS00770 [WP_022633981_1]

89. Ethanol transport via diffusion (extracellular to periplasm)
   Ethanol [extracellular space] <=> Ethanol [periplasm]
   Genes: A4U42_RS00765 [WP_022633980_1] or A4U42_RS00770 [WP_022633981_1]

90. Fructose 6-phosphate transport via diffusion (extracellular to periplasm)
   D-Fructose 6-phosphate [extracellular space] <=> D-Fructose 6-phosphate [periplasm]
   Genes: A4U42_RS00765 [WP_022633980_1] or A4U42_RS00770 [WP_022633981_1]

91. Formaldehyde transport via diffusion (extracellular to periplasm)
   Formaldehyde [extracellular space] <=> Formaldehyde [periplasm]
   Genes: A4U42_RS00765 [WP_022633980_1] or A4U42_RS00770 [WP_022633981_1]

92. Iron (II) transport via diffusion (extracellular to periplasm)
   Fe2+ [extracellular space] <=> Fe2+ [periplasm]
   Genes: A4U42_RS00765 [WP_022633980_1] or A4U42_RS00770 [WP_022633981_1]

93. Iron (III) transport via diffusion (extracellular to periplasm)
   Fe3+ [extracellular space] <=> Fe3+ [periplasm]
   Genes: A4U42_RS00765 [WP_022633980_1] or A4U42_RS00770 [WP_022633981_1]

94. Formamide transport via diffusion extracellular to periplasm
   Formamide [extracellular space] <=> Formamide [periplasm]
   Genes: mak [WP_022632518_1] or A4U42_RS00765 [WP_022633980_1] or A4U42_RS00770 [WP_022633981_1]

95. Formate transport via diffusion (extracellular to periplasm)
   Formate [extracellular space] <=> Formate [periplasm]
   Genes: A4U42_RS00765 [WP_022633980_1] or A4U42_RS00770 [WP_022633981_1]

96. D-fructose transport via diffusion (extracellular to periplasm)
   D-Fructose [extracellular space] <=> D-Fructose [periplasm]
   Genes: A4U42_RS00765 [WP_022633980_1] or A4U42_RS00770 [WP_022633981_1]

97. Fumarate transport via diffusion (extracellular to periplasm)
   Fumarate [extracellular space] <=> Fumarate [periplasm]
   Genes: A4U42_RS00765 [WP_022633980_1] or A4U42_RS00770 [WP_022633981_1]

98. Fusidic acid transport via diffusion (extracellular to periplasm)
   Fusidic acid [extracellular space] <=> Fusidic acid [periplasm]
   Genes: A4U42_RS00765 [WP_022633980_1] or A4U42_RS00770 [WP_022633981_1]

99. D-glucose 1-phosphate transport via diffusion
   D-Glucose 1-phosphate [extracellular space] <=> D-Glucose 1-phosphate [periplasm]
   Genes: A4U42_RS00765 [WP_022633980_1] or A4U42_RS00770 [WP_022633981_1]

100. Glycero-3-phosphocholine transport via diffusion (extracellular to periplasm)
   Sn-Glycero-3-phosphocholine [extracellular space] <=> Sn-Glycero-3-phosphocholine [periplasm]
   Genes: A4U42_RS00765 [WP_022633980_1] or A4U42_RS00770 [WP_022633981_1]

101. Glycero-3-phosphoethanolamine transport via diffusion (extracellular to periplasm)
   Sn-Glycero-3-phosphoethanolamine [extracellular space] <=> Sn-Glycero-3-phosphoethanolamine [periplasm]
   Genes: A4U42_RS00765 [WP_022633980_1] or A4U42_RS00770 [WP_022633981_1]

102. Glycerophoglycerol transport via diffusion (extracellular to periplasm)
   Glycerophosphoglycerol [extracellular space] <=> Glycerophosphoglycerol [periplasm]
   Genes: A4U42_RS00765 [WP_022633980_1] or A4U42_RS00770 [WP_022633981_1]

103. Glycero-3-phospho-1-inositol transport via diffusion (extracellular to periplasm)
   Sn-Glycero-3-phospho-1-inositol [extracellular space] <=> Sn-Glycero-3-phospho-1-inositol [periplasm]
   Genes: A4U42_RS00765 [WP_022633980_1] or A4U42_RS00770 [WP_022633981_1]

104. Glycerophosphserine transport via diffusion (extracellular to periplasm)
   Glycerophosphoserine [extracellular space] <=> Glycerophosphoserine [periplasm]
   Genes: A4U42_RS00765 [WP_022633980_1] or A4U42_RS00770 [WP_022633981_1]

105. Glucose 6-phosphate transport via diffusion (extracellular to periplasm)
   D-Glucose 6-phosphate [extracellular space] <=> D-Glucose 6-phosphate [periplasm]
   Genes: A4U42_RS00765 [WP_022633980_1] or A4U42_RS00770 [WP_022633981_1]

106. D-galactose 1-phosphate transport via diffusion (extracellular to periplasm)
   Alpha-D-Galactose 1-phosphate [extracellular space] <=> Alpha-D-Galactose 1-phosphate [periplasm]
   Genes: A4U42_RS00765 [WP_022633980_1] or A4U42_RS00770 [WP_022633981_1]

107. Beta D-galactose transport via diffusion (extracellular to periplasm)
   Beta D-Galactose [extracellular space] <=> Beta D-Galactose [periplasm]
   Genes: A4U42_RS00765 [WP_022633980_1] or A4U42_RS00770 [WP_022633981_1]

108. L-galactonate transport via diffusion (extracellular to periplasm)
   L-Galactonate [extracellular space] <=> L-Galactonate [periplasm]
   Genes: A4U42_RS00765 [WP_022633980_1] or A4U42_RS00770 [WP_022633981_1]

109. D-galactonate transport via diffusion (extracellular to periplasm)
   D-Galactonate [extracellular space] <=> D-Galactonate [periplasm]
   Genes: A4U42_RS00765 [WP_022633980_1] or A4U42_RS00770 [WP_022633981_1]

110. D-galactarte transport via diffusion (extracellular to periplasm)
   D-Galactarate [extracellular space] <=> D-Galactarate [periplasm]
   Genes: A4U42_RS00765 [WP_022633980_1] or A4U42_RS00770 [WP_022633981_1]

111. D-galactose transport via diffusion (extracellular to periplasm)
   D-Galactose [extracellular space] <=> D-Galactose [periplasm]
   Genes: A4U42_RS00765 [WP_022633980_1] or A4U42_RS00770 [WP_022633981_1]

112. Galactitol transport via diffusion (extracellular to periplasm)
   Galactitol [extracellular space] <=> Galactitol [periplasm]
   Genes: A4U42_RS00765 [WP_022633980_1] or A4U42_RS00770 [WP_022633981_1]

113. D-galacturonate transport via diffusion (extracellular to periplasm)
   D-Galacturonate [extracellular space] <=> D-Galacturonate [periplasm]
   Genes: A4U42_RS00765 [WP_022633980_1] or A4U42_RS00770 [WP_022633981_1]

114. D-glucosamine 6-phosphate transport via diffusion (extracellular to periplasm)
   D-Glucosamine 6-phosphate [extracellular space] <=> D-Glucosamine 6-phosphate [periplasm]
   Genes: A4U42_RS00765 [WP_022633980_1] or A4U42_RS00770 [WP_022633981_1]

115. D-glucosamine transport via diffusion (extracellular to periplasm)
   D-Glucosamine [extracellular space] <=> D-Glucosamine [periplasm]
   Genes: A4U42_RS00765 [WP_022633980_1] or A4U42_RS00770 [WP_022633981_1]

116. GDP transport via diffusion (extracellular to periplasm)
   GDP [extracellular space] <=> GDP [periplasm]
   Genes: A4U42_RS00765 [WP_022633980_1] or A4U42_RS00770 [WP_022633981_1]

117. D-gluconate transport via diffusion (extracellular to periplasm)
   D-Gluconate [extracellular space] <=> D-Gluconate [periplasm]
   Genes: A4U42_RS00765 [WP_022633980_1] or A4U42_RS00770 [WP_022633981_1]

118. D-glucarate transport via diffusion (extracellular to periplasm)
   D-Glucarate [extracellular space] <=> D-Glucarate [periplasm]
   Genes: A4U42_RS00765 [WP_022633980_1] or A4U42_RS00770 [WP_022633981_1]

Subsystem: Transport, Outer Membrane Porin